# Solute transport > carrier-mediated transport > MFS superfamily > anion transporter (Fabaceae-N70)

Organism: Oryza alta
Source: MapMan bin assignment (PLAZA 5.0)

Genes assigned to this bin (39):
- GWHGAZTO005746
- GWHGAZTO007588
- GWHGAZTO010099
- GWHGAZTO013318
- GWHGAZTO015050
- GWHGAZTO016056
- GWHGAZTO016057
- GWHGAZTO016076
- GWHGAZTO026011
- GWHGAZTO027165
- GWHGAZTO029233
- GWHGAZTO030325
- GWHGAZTO035355
- GWHGAZTO035356
- GWHGAZTO037184
- GWHGAZTO042368
- GWHGAZTO047420
- GWHGAZTO049489
- GWHGAZTO050353
- GWHGAZTO052481
- GWHGAZTO058074
- GWHGAZTO060046
- GWHGAZTO062340
- GWHGAZTO065315
- GWHGAZTO066362
- GWHGAZTO066878
- GWHGAZTO067857
- GWHGAZTO067858
- GWHGAZTO067873
- GWHGAZTO075951
- GWHGAZTO077034
- GWHGAZTO078925
- GWHGAZTO080014
- GWHGAZTO084276
- GWHGAZTO086041
- GWHGAZTO090027
- GWHGAZTO094085
- GWHGAZTO096084
- GWHGAZTO098878

Identifier: 24.2.2.16
Parent bin: Solute transport > carrier-mediated transport > MFS superfamily
